Organism: Paenibacillus mucilaginosus 3016. Proteins placed by automatic annotation (unreviewed entries).

Other members. Genes: PM3016_3563 (H6NMP9), PM3016_4435 (H6NQ08)

Pathway: xylan degradation (glycan degradation) in Paenibacillus mucilaginosus 3016.
